Nitrogen metabolism - Arachidicoccus ginsenosidimutans
KEGG pathway arb00910
Organism: Arachidicoccus ginsenosidimutans (Prokaryotes > Bacteria > Bacteroidota > Arachidicoccus)
Derived from the reference map by orthology, which does not show that the pathway is active here.
Only part of this genome's gene assignments is listed here.
Class: Metabolism > Energy metabolism

The biological process of the nitrogen cycle is a complex interplay among different microorganisms catalyzing different reactions, where nitrogen is found in various oxidation states ranging from +5 in nitrate to -3 in ammonia. The core nitrogen cycle involves four reduction pathways and two oxidation pathways. Nitrogen fixation is the process of reducing atmospheric molecular nitrogen to ammonia, a biologically useful reduced form incorporated into amino acids and other vital compounds. The ability of fixing atmospheric nitrogen by the nitrogenase enzyme complex is present in restricted prokaryotes (diazotrophs). The other reduction pathways are assimilatory nitrate reduction and dissimilatory nitrate reduction both for conversion to ammonia, and denitrification. Denitrification is a respiration in which nitrate or nitrite is reduced as a terminal electron acceptor under low oxygen or anoxic conditions, producing gaseous nitrogen compounds (N2, NO and N2O) to the atmosphere. The two oxidation pathways are nitrification and anaerobic ammonium oxidation (anammox). Nitrification is the oxidation of ammonia (NH3) with oxygen into nitrite followed by the oxidation of nitrite into nitrate. The first step is performed by ammonia-oxidizing microorganisms (e.g., Nitrosomonas and Nitrosococcus) and the second step by nitrite-oxidizing microorganisms (e.g., Nitrobacter). Anammox is a biochemical process of oxidizing ammonium (NH4+) into dinitrogen gas (N2) using nitrite as an electron acceptor. It occurs in the anammoxosome, a membrane bound compartment inside the cytoplasm, of anammox bacteria (e.g., Planctomycetes).

## Reactions
* Ammonia => L-Glutamine. ATP + L-Glutamate + Ammonia <=> ADP + Orthophosphate + L-Glutamine (R00253, EC 6.3.1.2). Catalysed by glutamine synthetase: A9P82_12235.
* L-Glutamate <=> Ammonia. L-Glutamate + NAD+ + H2O <=> 2-Oxoglutarate + Ammonia + NADH + H+ (R00243, EC 1.4.1.3). Catalysed by glutamate dehydrogenase (NAD(P)+): A9P82_00460.
* L-Glutamate <=> Ammonia. L-Glutamate + NADP+ + H2O <=> 2-Oxoglutarate + Ammonia + NADPH + H+ (R00248, EC 1.4.1.13, 1.4.1.3). Catalysed by glutamate dehydrogenase (NAD(P)+): A9P82_00460; glutamate synthase (NADPH) large chain: A9P82_03905; glutamate synthase (NADPH) small chain: gltD (A9P82_03895).
* L-Glutamine => L-Glutamate. 2 L-Glutamate + NADP+ <=> L-Glutamine + 2-Oxoglutarate + NADPH + H+ (R00114, EC 1.4.1.13). Catalysed by glutamate synthase (NADPH) large chain: A9P82_03905; glutamate synthase (NADPH) small chain: gltD.
* CO2 => HCO3-. HCO3- + H+ <=> CO2 + H2O (R10092, EC 4.2.1.1). Catalysed by carbonic anhydrase: A9P82_00350.
